EMBL GEMs Nocardiopsis chromatogenes YIM 90109: Alternate Carbon Metabolism
Organism: Nocardiopsis chromatogenes YIM 90109
96 reactions and 98 genes.
The model file names no subsystems; reactions are grouped by the subsystem or pathway that their identifiers have in BiGG, VMH, KEGG or MetaCyc, so a group may be only a fragment of its pathway.

- H2O + 2-Hydroxyhepta-2-4-dienedioate → 2,4-Dihydroxyhept-2-enedioate in the cytosol. 2hh24dd hydratase, encoded by WP_017627114.1.
- 2,4-Dihydroxyhept-2-enedioate → Pyruvate + Succinic semialdehyde in the cytosol. 2,4-dihydroxyhept-2-ene-1,7-dioic acid aldolase (EC 4.1.2.52), no gene assigned.
- Methylisocitrate ⇌ Pyruvate + Succinate in the cytosol. Methylisocitrate lyase (EC 4.1.3.30), encoded by WP_017627636.1 or WP_086002645.1.
- Succinyl-CoA + 3-Methylbutanoic acid ⇌ Succinate + Isovaleryl-CoA in the cytosol. 3-oxoacid CoA-transferase (Succinyl-CoA: 3-methylbutanoate), no gene assigned.
- 4-Methyl-2-oxopentanoate + Coenzyme A + Ferredoxin (oxidized form 4:2) ⇌ CO2 + H+ + Isovaleryl-CoA + Ferredoxin (reduced form 4:2) in the cytosol. 4-methyl-2-oxopentaoate dehydrogenase (ferredoxin), no gene assigned.
- 2-Oxobutanoate + Coenzyme A + Ferredoxin (oxidized form 4:2) ⇌ CO2 + H+ + Propanoyl-CoA + Ferredoxin (reduced form 4:2) in the cytosol. Pyruvate synthase, no gene assigned.
- (S)-3-Methyl-2-oxopentanoate + Coenzyme A + Ferredoxin (oxidized form 4:2) ⇌ CO2 + H+ + 2-Methylbutanoyl-CoA + Ferredoxin (reduced form 4:2) in the cytosol. 3-methyl-2-oxopentanoate dehydrogenase (ferredoxin), no gene assigned.
- H2O + Oxaloacetate + Propanoyl-CoA → 2-Methylcitrate + Coenzyme A + H+ in the cytosol. 2-methylcitrate synthase (EC 2.3.3.5), no gene assigned.
- Phosphate + Propanoyl-CoA → Coenzyme A + Propanoyl phosphate in the cytosol. Phosphate acetyltransferase (EC 2.3.1.8), no gene assigned.
- ADP + Propanoyl phosphate ⇌ ATP + Propionate (n-C3:0) in the cytosol. Propionate kinase (EC 2.7.2.15), encoded by WP_017622637.1.
- ATP + Coenzyme A + Propionate (n-C3:0) → ADP + Phosphate + Propanoyl-CoA in the cytosol. Acetate-CoA ligase (ADP-forming) (EC 6.2.1.13), encoded by WP_017622598.1.
- 3-hydroxycinnamic acid + H+ + Nicotinamide adenine dinucleotide - reduced + O2 → 2,3-dihydroxicinnamic acid + H2O + Nicotinamide adenine dinucleotide in the cytosol. 3-hydroxycinnamate hydroxylase (EC 1.14.13.127), encoded by WP_017624397.1.
- 2,3-dihydroxicinnamic acid + O2 → H+ + 2-hydroxy-6-ketononatrienedioate in the cytosol. 2,3-dihydroxycinnamate 1,2-dioxygenase (EC 1.13.11.16), no gene assigned.
- H2O + 2-hydroxy-6-ketononatrienedioate → Fumarate + H+ + 2-Oxopent-4-enoate in the cytosol. 2-hydroxy-6-ketononotrienedioate hydrolase (EC 3.7.1.14), encoded by WP_017627633.1.
- H2O + 2-Oxopent-4-enoate → 4-Hydroxy-2-oxopentanoate in the cytosol. 2-oxopent-4-enoate hydratase (EC 4.2.1.80), no gene assigned.
- 5-Dehydro-D-gluconate + H+ + Nicotinamide adenine dinucleotide phosphate - reduced ⇌ D-Gluconate + Nicotinamide adenine dinucleotide phosphate in the cytosol. 5-dehydro-D-gluconate reductase (EC 1.1.1.69), encoded by WP_017624368.1.
- ATP + D-Gluconate → 6-Phospho-D-gluconate + ADP + H+ in the cytosol. Gluconokinase (EC 2.7.1.12), encoded by WP_017624234.1.
- N-acetylmuramate 6-phosphate + H2O → N-Acetyl-D-glucosamine 6-phosphate + D-Lactate in the cytosol. N-acetylmuramate 6-phosphate hydrolase (EC 4.2.1.126), encoded by WP_017625631.1.
- N-Acetyl-D-glucosamine 6-phosphate + H2O → Acetate + D-Glucosamine 6-phosphate in the cytosol. N-acetylglucosamine-6-phosphate deacetylase (EC 3.5.1.25), encoded by WP_017626473.1.
- Methanol + Nicotinamide adenine dinucleotide ⇌ Formaldehyde + H+ + Nicotinamide adenine dinucleotide - reduced in the cytosol. Alcohol dehydrogenase (methanol) (EC 1.1.1.244), encoded by WP_017624878.1.
- D-Glyceraldehyde + H+ + Nicotinamide adenine dinucleotide - reduced ⇌ Glycerol + Nicotinamide adenine dinucleotide in the cytosol. Alcohol dehydrogenase (glycerol) (EC 1.1.1.72), encoded by WP_017622471.1 or WP_017623319.1.
- ATP + Glycerol → ADP + Glycerol 3-phosphate + H+ in the cytosol. Glycerol kinase (EC 2.7.1.30), encoded by WP_017622297.1 or WP_017622654.1.
- Glycerol 3-phosphate + H2O → Glycerol + Phosphate in the cytosol. Glycerol-3-phosphatase (EC 3.1.3.21), encoded by WP_017626439.1.
- Nicotinamide adenine dinucleotide + Butanol ⇌ Butanal + H+ + Nicotinamide adenine dinucleotide - reduced in the cytosol. Alcohol dehydrogenase (butanol) (EC 1.1.1, 1.1.1.-), encoded by WP_017624878.1.
- Butanal + H2O + Nicotinamide adenine dinucleotide → Butyrate (n-C4:0) + 2 H+ + Nicotinamide adenine dinucleotide - reduced in the cytosol. Aldehyde dehydrogenase (butanal, NAD), encoded by WP_026123200.1.
- H2O + Nicotinamide adenine dinucleotide + Phenylacetaldehyde ⇌ 2 H+ + Nicotinamide adenine dinucleotide - reduced + Phenylacetic acid in the cytosol. Aldehyde dehydrogenase (phenylacetaldehyde, NAD) (EC 1.2.1.5), encoded by WP_017622387.1 or WP_017627192.1.
- ATP + Coenzyme A + Phenylacetic acid → AMP + Phenylacetyl-CoA + Diphosphate in the cytosol. Phenylacetate-CoA ligase (EC 6.2.1.30), encoded by WP_017627429.1.
- H+ + Nicotinamide adenine dinucleotide phosphate - reduced + O2 + Phenylacetyl-CoA → H2O + Nicotinamide adenine dinucleotide phosphate + Ring 1,2-epoxyphenylacetyl-CoA in the cytosol. Ring 1,2-phenylacetyl-CoA epoxidase (NADPH), encoded by WP_017627423.1 and WP_017627424.1 and WP_017627425.1 and WP_017627426.1 and WP_017627427.1.
- Ring 1,2-epoxyphenylacetyl-CoA ⇌ 2-oxepin-2(3H)-ylideneacetyl-CoA in the cytosol. Ring 1,2-epoxyphenylacetyl-CoA isomerase (oxepin-CoA forming), encoded by WP_017627505.1.
- 2-oxepin-2(3H)-ylideneacetyl-CoA + 2 H2O + Nicotinamide adenine dinucleotide phosphate → 3-oxo-5,6-dehydrosuberyl-CoA + 2 H+ + Nicotinamide adenine dinucleotide phosphate - reduced in the cytosol. Oxepin-CoA hydrolase/ 3-oxo-5,6-dehydrosuberyl-CoA semialdehyde dehydrogenase (NADP+), encoded by WP_017622435.1.
- 3-oxo-5,6-dehydrosuberyl-CoA + Coenzyme A → 2,3-dehydroadipyl-CoA + Acetyl-CoA in the cytosol. 3-oxo-5,6-dehydrosuberyl-CoA thiolase (EC 2.3.1.223), encoded by WP_017625117.1 and WP_017627505.1.
- 2,3-dehydroadipyl-CoA + H2O ⇌ (3S)-3-Hydroxyadipyl-CoA in the cytosol. 2,3-dehydroadipyl-CoA hydratase (EC 4.2.1.17), encoded by WP_017623616.1 or WP_017625090.1.
- (3S)-3-Hydroxyadipyl-CoA + Nicotinamide adenine dinucleotide ⇌ H+ + Nicotinamide adenine dinucleotide - reduced + 3-Oxoadipyl-CoA in the cytosol. 3-hydroxyadipyl-CoA dehydrogenase (NAD+) (EC 1.1.1.35), encoded by WP_017627279.1.
- Acetaldehyde + H2O + Nicotinamide adenine dinucleotide → Acetate + 2 H+ + Nicotinamide adenine dinucleotide - reduced in the cytosol. Aldehyde dehydrogenase (acetaldehyde, NAD) (EC 1.2.1.5), encoded by WP_017623320.1 or WP_017623954.1 or WP_017626231.1 or WP_026123200.1.
- Allantoate + 2 H+ + 2 H2O → CO2 + 2 Ammonium + (-)-Ureidoglycolate in the cytosol. Allantoate amidohydrolase (EC 3.5.3.9), encoded by WP_017625552.1.
- L-Arabinose ⇌ L-Ribulose in the cytosol. L-arabinose isomerase (EC 5.3.1.4), encoded by WP_017625154.1.
- ATP + L-Ribulose → ADP + H+ + L-Ribulose 5-phosphate in the cytosol. L-ribulokinase (L-ribulose) (EC 2.7.1.16), encoded by WP_040726543.1.
- L-Ribulose 5-phosphate ⇌ D-Xylulose 5-phosphate in the cytosol. L-ribulose-phosphate 4-epimerase (EC 5.1.3.4), encoded by WP_017625155.1.
- L-Arginine + H2O → L-Citrulline + Ammonium in the cytosol. Arginine deiminase (EC 3.5.3.6), encoded by WP_017625588.1.
- H2O + 6pgg c → D-Glucose 6-phosphate + D-Glucose in the cytosol. 6-phospho-beta-glucosidase, encoded by WP_017626129.1.
- D-Glucose 1-phosphate ⇌ D-Glucose 6-phosphate in the cytosol. Phosphoglucomutase (EC 5.4.2.5), encoded by WP_017626439.1 or WP_017626447.1.
- D-Glucose 6-phosphate + UDPglucose → H+ + Alpha,alpha'-Trehalose 6-phosphate + UDP in the cytosol. Alpha,alpha-trehalose-phosphate synthase (UDP-forming) (EC 2.4.1.15), encoded by WP_017622723.1.
- H2O + Alpha,alpha'-Trehalose 6-phosphate → D-Glucose 6-phosphate + D-Glucose in the cytosol. Trehalose-6-phosphate hydrolase (EC 3.2.1.93), encoded by WP_083939586.1.
- D-Glucose ⇌ D-Fructose in the cytosol. Xylose isomerase (EC 5.3.1.5), encoded by WP_017625353.1.
- ATP + D-Fructose → ADP + D-Fructose 6-phosphate + H+ in the cytosol. Hexokinase (D-fructose:ATP) (EC 2.7.1.4), encoded by WP_017623908.1 or WP_040726095.1.
- D-Mannose 6-phosphate ⇌ D-Fructose 6-phosphate in the cytosol. Mannose-6-phosphate isomerase (EC 5.3.1.8), encoded by WP_017622000.1 or WP_017624237.1.
- H2O + Cyclic diguanosine monophosphate → H+ + 5-Phosphoguanylyl(3->5)guanosine in the cytosol. 3,5-cyclic-nucleotide phosphodiesterase, encoded by WP_017622841.1 or WP_017625107.1 or WP_017625666.1 or WP_017625673.1 or WP_017626375.1 or WP_017626969.1 or WP_086002637.1.
- Cytidine + H2O → Cytosine + D-Ribose in the cytosol. Cytidine hydrolase (EC 3.2.2.8), encoded by WP_040725536.1.
- ATP + D-Ribose → ADP + H+ + Alpha-D-Ribose 5-phosphate in the cytosol. Ribokinase (EC 2.7.1.15), encoded by WP_017623044.1 or WP_017626130.1.
- 2-Dehydro-3-deoxy-D-gluconate + ATP → 2-Dehydro-3-deoxy-D-gluconate 6-phosphate + ADP + H+ in the cytosol. 2-dehydro-3-deoxygluconokinase (EC 2.7.1.45), encoded by WP_040725994.1.
- ATP + D-Fructose 1-phosphate → ADP + D-Fructose 1,6-bisphosphate + H+ in the cytosol. Fructose-1-phosphate kinase (EC 2.7.1.56), no gene assigned.
- H2O + Melibiose → D-Galactose + D-Glucose in the cytosol. A-galactosidase (melibiose) (EC 3.2.1.22), encoded by WP_017621946.1 or WP_017622976.1.
- ATP + D-Galactose ⇌ ADP + Alpha-D-Galactose 1-phosphate + H+ in the cytosol. Galactokinase (EC 2.7.1.6), encoded by WP_026123085.1.
- Alpha-D-Galactose 1-phosphate + UDPglucose ⇌ D-Glucose 1-phosphate + UDPgalactose in the cytosol. UDPglucose--hexose-1-phosphate uridylyltransferase (EC 2.7.7.12), no gene assigned.
- UDPglucose ⇌ UDPgalactose in the cytosol. UDPglucose 4-epimerase (EC 5.1.3.2), encoded by WP_017621951.1 or WP_017623298.1 or WP_017623794.1 or WP_017626538.1 or WP_017626830.1 or WP_026123100.1.
- D-Glucarate → 5-Dehydro-4-deoxy-D-glucarate + H2O in the cytosol. Glucarate dehydratase (EC 4.2.1.40), no gene assigned.
- 5-Dehydro-4-deoxy-D-glucarate → 2-Hydroxy-3-oxopropanoate + Pyruvate in the cytosol. 5-dehydro-4-deoxyglucarate aldolase (EC 4.1.2.20), encoded by WP_017621981.1.
- 2-Hydroxy-3-oxopropanoate + H+ + Nicotinamide adenine dinucleotide - reduced ⇌ (R)-Glycerate + Nicotinamide adenine dinucleotide in the cytosol. Tartronate semialdehyde reductase (EC 1.1.1.60), encoded by WP_017625179.1.
- Myo-Inositol + Nicotinamide adenine dinucleotide phosphate ⇌ H+ + Nicotinamide adenine dinucleotide phosphate - reduced + 2-Inosose in the cytosol. Ketoinositol reductase, encoded by WP_026123958.1.
- H2O + Lactose → D-Galactose + D-Glucose in the cytosol. B-galactosidase (EC 3.2.1.23), encoded by WP_017621945.1.
- H2O + Lactose → D-Galactose + D-Glucose in the periplasm. B-galactosidase (EC 3.2.1.23), encoded by WP_083939680.1.
- D-Malate + Nicotinamide adenine dinucleotide → CO2 + Nicotinamide adenine dinucleotide - reduced + Pyruvate in the cytosol. Malate decarboxylating oxidoreductase (decarboxylating) (EC 1.1.1.83), encoded by WP_017626183.1.
- Succinyl-CoA → (R)-Methylmalonyl-CoA in the cytosol. Methylmalonyl-CoA mutase (EC 5.4.99.2), encoded by (WP_017624994.1 and WP_017627705.1) or (WP_017626090.1 and WP_017626091.1).
- (R)-Methylmalonyl-CoA ⇌ (S)-Methylmalonyl-CoA in the cytosol. Methylmalonyl-CoA epimerase (EC 5.1.99.1), encoded by WP_017625001.1 or WP_017627056.1.
- H+ + (S)-Methylmalonyl-CoA → CO2 + Propanoyl-CoA in the cytosol. Methylmalonyl-CoA decarboxylase (EC 4.1.1.9), no gene assigned.
- Trehalose ⇌ Maltose in the cytosol. Maltose trehalose isomerase (EC 5.4.99.16), encoded by WP_017625692.1 or WP_017625693.1.
- Maltose + Maltotriose → D-Glucose + Maltotetraose in the cytosol. Amylomaltase (maltotriose) (EC 2.4.1.25), encoded by WP_017626660.1.
- Maltose + Maltotetraose → D-Glucose + Maltopentaose in the cytosol. Amylomaltase (maltotetraose) (EC 2.4.1.25), encoded by WP_017626660.1.
- Maltose + Maltopentaose → D-Glucose + Maltohexaose in the cytosol. Amylomaltase (maltopentaose) (EC 2.4.1.25), encoded by WP_017626660.1.
- Maltose + Maltohexaose → D-Glucose + Maltoheptaose in the cytosol. Amylomaltase (maltohexaose) (EC 2.4.1.25), encoded by WP_017626660.1.
- H2O + Maltoheptaose → D-Glucose + Maltohexaose in the cytosol. Maltodextrin glucosidase (maltoheptaose) (EC 3.2.1.20), encoded by WP_017622976.1.
- H2O + Maltohexaose → D-Glucose + Maltopentaose in the cytosol. Maltodextrin glucosidase (maltohexaose) (EC 3.2.1.20), encoded by WP_017622976.1.
- H2O + Maltopentaose → D-Glucose + Maltotetraose in the cytosol. Maltodextrin glucosidase (maltopentaose) (EC 3.2.1.74), encoded by WP_017622976.1.
- H2O + Maltotetraose → D-Glucose + Maltotriose in the cytosol. Maltodextrin glucosidase (maltotetraose), encoded by WP_017622976.1.
- H2O + Maltotriose → D-Glucose + Maltose in the cytosol. Maltodextrin glucosidase (maltotriose) (EC 3.2.1.20), encoded by WP_017622976.1.
- 2-Phosphoglycolate + H2O → Glycolate + Phosphate in the cytosol. Phosphoglycolate phosphatase (EC 3.1.3.18), encoded by WP_017626948.1 or WP_020380514.1.
- Glycolate + Ubiquinone-8 → Glyoxylate + Ubiquinol-8 in the cytosol. Glycolate oxidase, encoded by WP_040726539.1.
- Glycolate + Menaquinone 8 → Glyoxylate + Menaquinol 8 in the cytosol. Glycolate oxidase, encoded by WP_040726539.1.
- 2-Demethylmenaquinone 8 + Glycolate → 2-Demethylmenaquinol 8 + Glyoxylate in the cytosol. Glycolate oxidase, encoded by WP_040726539.1.
- D-Mannose 1-phosphate ⇌ D-Mannose 6-phosphate in the cytosol. Phosphomannomutase (EC 5.4.2.8), encoded by WP_017622000.1 or WP_017622616.1 or WP_017625954.1 or WP_026123318.1.
- H2O + D-Mannose 6-phosphate → D-Mannose + Phosphate in the cytosol. Mannose 6-phosphate phosphatase, encoded by WP_017625519.1.
- L-Rhamnose ⇌ L-Rhamnulose in the cytosol. L-rhamnose isomerase (EC 5.3.1.14), encoded by WP_017621985.1.
- ATP + L-Rhamnulose → ADP + H+ + L-Rhamnulose 1-phosphate in the cytosol. Rhamnulokinase (EC 2.7.1.5), encoded by WP_051061532.1.
- L-Rhamnulose 1-phosphate ⇌ Dihydroxyacetone phosphate + L-Lactaldehyde in the cytosol. Rhamnulose-1-phosphate aldolase (EC 4.1.2.19), no gene assigned.
- H2O + L-Lactaldehyde + Nicotinamide adenine dinucleotide → 2 H+ + L-Lactate + Nicotinamide adenine dinucleotide - reduced in the cytosol. Lactaldehyde dehydrogenase (EC 1.2.1.22), encoded by WP_017623319.1 or WP_026123200.1.
- H+ + L-Lactaldehyde + Nicotinamide adenine dinucleotide - reduced ⇌ (S)-Propane-1,2-diol + Nicotinamide adenine dinucleotide in the cytosol. Lacaldehyde reductase (S-propane-1,2-diol forming) (EC 1.1.1.77), encoded by WP_017624878.1.
- H2O + Sucrose → D-Fructose + D-Glucose in the cytosol. Sucrose hydrolyzing enzyme (EC 3.2.1.48), no gene assigned.
- H2O + Uridine → D-Ribose + Uracil in the cytosol. Uridine hydrolase (EC 3.2.2.3), encoded by WP_040725536.1.
- D-Xylose ⇌ D-Xylulose in the cytosol. Xylose isomerase (EC 5.3.1.5), encoded by WP_017625353.1.
- ATP + D-Xylulose → ADP + H+ + D-Xylulose 5-phosphate in the cytosol. Xylulokinase (EC 2.7.1.17), encoded by WP_017622079.1 or WP_017623909.1 or WP_017627242.1.
- Formyl-CoA + Oxalate ⇌ Formate + Oxalyl-CoA in the cytosol. Formyl-CoA Transferase (EC 2.8.3.16), encoded by WP_017625391.1.
- H+ + Oxalyl-CoA → CO2 + Formyl-CoA in the cytosol. Oxalyl-CoA decarboxylase (EC 4.1.1.8), no gene assigned.
- Gamma-glutamyl-gamma-butyraldehyde + H2O + Nicotinamide adenine dinucleotide phosphate ⇌ Gamma-glutamyl-gamma aminobutyric acid + 2 H+ + Nicotinamide adenine dinucleotide phosphate - reduced in the cytosol. Gamma-glutamyl-gamma aminobutyric acid dehydrogenase (EC 1.2.1.-), encoded by WP_017626231.1.
- Gamma-glutamyl-gamma aminobutyric acid + H2O → 4-Aminobutanoate + L-Glutamate in the cytosol. Gamma-glutamyl-gamma-aminobutyric acid hydrolase (EC 3.5.1.94), no gene assigned.
- ATP + L-Glutamate + Putrescine → ADP + Gamma-glutamyl-putrescine + H+ + Phosphate in the cytosol. Gamma glutamyl putrescine synthase (EC 6.3.1.11), no gene assigned.
- Gamma-glutamyl-putrescine + H2O + O2 → Gamma-glutamyl-gamma-butyraldehyde + Hydrogen peroxide + Ammonium in the cytosol. Gamma glutamyl putrescine oxidase, encoded by WP_026123243.1.

Genes: WP_017627114.1, WP_017624397.1, WP_017624368.1, WP_017622598.1, WP_017625631.1, WP_017626473.1, WP_017624878.1, WP_017622471.1, WP_017623319.1, WP_017622387.1, WP_017627192.1, WP_017623320.1, WP_017623954.1, WP_017626231.1, WP_026123200.1, WP_017625552.1, WP_017626660.1, WP_017625154.1, WP_017625588.1, WP_017626129.1, WP_017622841.1, WP_017625107.1, WP_017625666.1, WP_017625673.1, WP_017626375.1, WP_017626969.1, WP_086002637.1, WP_040725536.1, WP_040725994.1, WP_017623616.1, WP_017625090.1, WP_017625391.1, WP_017626439.1, WP_026123085.1, WP_017621946.1, WP_017622976.1, WP_026123243.1, WP_017621981.1, WP_040726539.1, WP_017622297.1, WP_017622654.1, WP_017624234.1, WP_017627279.1, WP_017623908.1, WP_040726095.1, WP_017627633.1, WP_026123958.1, WP_017621945.1, WP_083939680.1, WP_017626183.1, WP_017622000.1, WP_017624237.1, WP_017627636.1, WP_086002645.1, WP_017625001.1, WP_017627056.1, WP_017624994.1, WP_017627705.1, WP_017626090.1, WP_017626091.1, WP_017625519.1, WP_017625692.1, WP_017625693.1, WP_017622435.1, WP_017625117.1, WP_017627505.1, WP_017627423.1, WP_017627424.1, WP_017627425.1, WP_017627426.1, WP_017627427.1, WP_017627429.1, WP_017626948.1, WP_020380514.1, WP_017626447.1, WP_017622616.1, WP_017625954.1, WP_026123318.1, WP_017622637.1, WP_017623044.1, WP_017626130.1, WP_040726543.1, WP_017625155.1, WP_017621985.1, WP_051061532.1, WP_083939586.1, WP_017622723.1, WP_017625179.1, WP_017621951.1, WP_017623298.1, WP_017623794.1, WP_017626538.1, WP_017626830.1, WP_026123100.1, WP_017625353.1, WP_017622079.1, WP_017623909.1, WP_017627242.1